UDP-N-acetyl-alpha-D-glucosamine biosynthesis in Thermoanaerobacter wiegelii Rt8.B1

Class: Nucleotide-sugar biosynthesis. Proteins placed by automatic annotation (unreviewed entries).

Sub-pathway: UDP-N-acetyl-alpha-D-glucosamine from N-acetyl-alpha-D-glucosamine 1-phosphate
Step 1 of 1: UDP-N-acetylglucosamine diphosphorylase (EC 2.7.7.23); glucosamine-1-phosphate N-acetyltransferase (EC 2.3.1.157). Genes: glmU (Thewi_2578, G2MU76)
  N-acetyl-alpha-D-glucosamine 1-phosphate + UTP + H(+) = UDP-N-acetyl-alpha-D-glucosamine + diphosphate [RHEA:13509]
  alpha-D-glucosamine 1-phosphate + acetyl-CoA = N-acetyl-alpha-D-glucosamine 1-phosphate + CoA + H(+) [RHEA:13725]
